Clusters of the STRING functional association network
Organism: Phaseolus vulgaris
Each line gives the genes, then the name.

V7AQ29_PHAVU, V7ARF2_PHAVU, V7ARR5_PHAVU, V7AV38_PHAVU, V7AW74_PHAVU, V7AYE0_PHAVU, V7B594_PHAVU, V7BB98_PHAVU, V7BXZ3_PHAVU, V7C5U8_PHAVU, V7C6U3_PHAVU, V7C816_PHAVU, V7CTK3_PHAVU, V7CTM2_PHAVU, V7CVW5_PHAVU, V7CWB4_PHAVU -> Mixed, incl. Metal-nicotianamine transporter YSL-like, and Ureide permease
V7AQ29_PHAVU, V7ARF2_PHAVU, V7ARR5_PHAVU, V7AV38_PHAVU, V7AW74_PHAVU, V7AYE0_PHAVU, V7BXZ3_PHAVU, V7C5U8_PHAVU, V7CTK3_PHAVU, V7CVW5_PHAVU, V7CWB4_PHAVU -> Mixed, incl. Transmembrane family, TMEM144 of transporters, and Siderophore-dependent iron import into cell
V7ARF2_PHAVU, V7ARR5_PHAVU, V7AYE0_PHAVU, V7BXZ3_PHAVU, V7C5U8_PHAVU -> Mixed, incl. Transmembrane family, TMEM144 of transporters, and Regulation of potassium ion transport
V7AV35_PHAVU, V7AVF0_PHAVU, V7C1A3_PHAVU, V7C9L2_PHAVU, V7CXR4_PHAVU -> Tryptophan transport, and Metal-nicotianamine transporter YSL-like
V7ADR7_PHAVU, V7ANX2_PHAVU, V7ARF1_PHAVU, V7B397_PHAVU, V7B4Z7_PHAVU, V7B7B9_PHAVU, V7B8S7_PHAVU, V7BA40_PHAVU, V7BJC5_PHAVU, V7BKD9_PHAVU, V7BL65_PHAVU, V7BNT6_PHAVU, V7BQ93_PHAVU, V7BU89_PHAVU, V7CAF8_PHAVU, V7CMF9_PHAVU, V7CMZ8_PHAVU, V7CYR8_PHAVU, V7D1V5_PHAVU -> Amino acid transporter, transmembrane domain, and E3 ubiquitin-protein ligase RNF5/RNF185-like
V7ADR7_PHAVU, V7B397_PHAVU, V7B4Z7_PHAVU, V7B7B9_PHAVU, V7B8S7_PHAVU, V7BJC5_PHAVU, V7BKD9_PHAVU, V7BQ93_PHAVU, V7BU89_PHAVU, V7CAF8_PHAVU, V7CMZ8_PHAVU, V7D1V5_PHAVU -> Acidic amino acid transport, and Transmembrane amino acid transporter protein
V7B397_PHAVU, V7B8S7_PHAVU, V7BJC5_PHAVU, V7BQ93_PHAVU, V7BU89_PHAVU, V7CAF8_PHAVU -> Mixed, incl. Acidic amino acid transport, and ABC-transporter, N-terminal domain
V7B4Q0_PHAVU, V7C0J9_PHAVU, V7C5D5_PHAVU, V7C751_PHAVU, V7CKC9_PHAVU -> Pectate lyase activity, and Aspartyl esterase activity
V7ADR7_PHAVU, V7B4Z7_PHAVU, V7B7B9_PHAVU, V7BKD9_PHAVU, V7CMZ8_PHAVU, V7D1V5_PHAVU -> Acidic amino acid transport, and Transmembrane amino acid transporter protein
V7AXW6_PHAVU, V7B9G4_PHAVU, V7B9I5_PHAVU, V7CTE1_PHAVU, V7CY87_PHAVU -> Mixed, incl. CHASE domain, and Positive regulation of organ growth
V7ARF9_PHAVU, V7CWN8_PHAVU, V7CWV3_PHAVU, V7CZ93_PHAVU, V7D0B4_PHAVU -> Plant PDR ABC transporter associated, and ABC-2 type transporter
V7AE95_PHAVU, V7ARZ2_PHAVU, V7AVZ7_PHAVU, V7B8K6_PHAVU, V7BGI3_PHAVU, V7BR73_PHAVU, V7BRA1_PHAVU, V7BUH7_PHAVU, V7CK39_PHAVU, V7CTJ1_PHAVU, V7CWB8_PHAVU -> Mixed, incl. ELO family, conserved site, and N6-(Delta2-isopentenyl)-adenosine 5-monophosphate phosphoribohydrolase activity
V7AE95_PHAVU, V7AVZ7_PHAVU, V7B8K6_PHAVU, V7BUH7_PHAVU, V7CK39_PHAVU, V7CWB8_PHAVU -> Glycosyltransferase 2-like, and Transmembrane amino acid transporter protein
V7ARZ2_PHAVU, V7BGI3_PHAVU, V7BR73_PHAVU, V7BRA1_PHAVU, V7CTJ1_PHAVU -> ELO family, conserved site, and N6-(Delta2-isopentenyl)-adenosine 5-monophosphate phosphoribohydrolase activity
V7AT96_PHAVU, V7ATV1_PHAVU, V7AYN3_PHAVU, V7B1G0_PHAVU, V7B290_PHAVU, V7B558_PHAVU, V7BQK1_PHAVU, V7C2V1_PHAVU, V7C5F8_PHAVU, V7CFX9_PHAVU, V7CID0_PHAVU, V7CKY5_PHAVU, V7CVG5_PHAVU, PHAVU_L010300g -> Membrane transport protein, and Germin, manganese binding site
V7ATV1_PHAVU, V7B558_PHAVU, V7C2V1_PHAVU, V7C5F8_PHAVU, V7CID0_PHAVU -> Protein PIN-LIKES 2/6, and Auxin efflux carrier, plant type
V7AT96_PHAVU, V7AYN3_PHAVU, V7B1G0_PHAVU, V7B290_PHAVU, PHAVU_L010300g -> Protein PIN-LIKES 2/6, and Germin, manganese binding site
V7ADH7_PHAVU, V7AGE4_PHAVU, V7AHG8_PHAVU, V7AHJ8_PHAVU, V7AQP1_PHAVU, V7AVK0_PHAVU, V7AYW0_PHAVU, V7BD10_PHAVU, V7BE09_PHAVU, V7BE64_PHAVU, V7BKF9_PHAVU, V7BPJ1_PHAVU, V7BWI0_PHAVU, V7BXD2_PHAVU, V7BY71_PHAVU, V7BYF4_PHAVU, V7C2W2_PHAVU, V7C4T6_PHAVU, V7CA15_PHAVU, V7CGD3_PHAVU, V7CLL6_PHAVU, V7CMC4_PHAVU, V7CNS4_PHAVU, V7CP28_PHAVU, V7CPE0_PHAVU, V7CRI7_PHAVU, V7CRS7_PHAVU, V7CWF3_PHAVU, V7CWP4_PHAVU, V7CWW4_PHAVU, V7CXF6_PHAVU, V7CXU4_PHAVU, V7CXW5_PHAVU, V7CY28_PHAVU, V7CYY4_PHAVU, V7CYZ6_PHAVU, V7CZN3_PHAVU, V7D0A9_PHAVU, V7D113_PHAVU -> ABC-2 type transporter, and Respiratory burst
V7ADH7_PHAVU, V7AGE4_PHAVU, V7AHG8_PHAVU, V7AHJ8_PHAVU, V7AYW0_PHAVU, V7BD10_PHAVU, V7BWI0_PHAVU, V7BYF4_PHAVU, V7C2W2_PHAVU, V7CGD3_PHAVU, V7CLL6_PHAVU, V7CMC4_PHAVU, V7CP28_PHAVU, V7CPE0_PHAVU, V7CRI7_PHAVU, V7CXU4_PHAVU, V7CY28_PHAVU -> ABC transporters in lipid homeostasis
V7ADH7_PHAVU, V7AGE4_PHAVU, V7AHG8_PHAVU, V7AYW0_PHAVU, V7BYF4_PHAVU, V7CGD3_PHAVU, V7CLL6_PHAVU, V7CMC4_PHAVU, V7CP28_PHAVU, V7CRI7_PHAVU -> ABC transporters in lipid homeostasis
V7AGE4_PHAVU, V7AHG8_PHAVU, V7AYW0_PHAVU, V7BYF4_PHAVU, V7CLL6_PHAVU -> ABC transporters in lipid homeostasis
V7ADH7_PHAVU, V7CGD3_PHAVU, V7CMC4_PHAVU, V7CP28_PHAVU, V7CRI7_PHAVU -> Efflux transmembrane transporter activity, and Methyltransferase, alpha-helical capping domain
V7AHJ8_PHAVU, V7BD10_PHAVU, V7BWI0_PHAVU, V7CXU4_PHAVU, V7CY28_PHAVU -> ABC transporter, and Cutin transport
V7AD35_PHAVU, V7ANF1_PHAVU, V7BYY3_PHAVU, V7CHP5_PHAVU, V7D2G5_PHAVU -> Pectate lyase activity, and Plant invertase/pectin methylesterase inhibitor
V7AQP1_PHAVU, V7BE09_PHAVU, V7BE64_PHAVU, V7BKF9_PHAVU, V7BPJ1_PHAVU, V7BXD2_PHAVU, V7C4T6_PHAVU, V7CA15_PHAVU, V7CRS7_PHAVU, V7CWF3_PHAVU, V7CWP4_PHAVU, V7CWW4_PHAVU, V7CXF6_PHAVU, V7CYY4_PHAVU, V7CZN3_PHAVU, V7D0A9_PHAVU, V7D113_PHAVU -> ABC-transporter, N-terminal domain, and THH1/TOM1/TOM3 domain
V7AQP1_PHAVU, V7BE64_PHAVU, V7BPJ1_PHAVU, V7BXD2_PHAVU, V7C4T6_PHAVU, V7CA15_PHAVU, V7CRS7_PHAVU, V7CWF3_PHAVU, V7CWP4_PHAVU, V7CWW4_PHAVU, V7CYY4_PHAVU, V7D0A9_PHAVU -> ABC-transporter, N-terminal domain, and THH1/TOM1/TOM3 domain
V7AQP1_PHAVU, V7BXD2_PHAVU, V7CA15_PHAVU, V7CRS7_PHAVU, V7CYY4_PHAVU -> ATP-binding cassette transporter, PDR-like subfamily G, domain 1, and ABC-transporter, N-terminal domain
V7AMX0_PHAVU, V7AN53_PHAVU, V7ASQ4_PHAVU, V7AU43_PHAVU, V7AWM5_PHAVU, V7AXZ6_PHAVU, V7B7S2_PHAVU, V7B8F5_PHAVU, V7B9G2_PHAVU, V7B9I2_PHAVU, V7B9R4_PHAVU, V7B9Y6_PHAVU, V7BAM2_PHAVU, V7BAN0_PHAVU, V7BB39_PHAVU, V7BBV0_PHAVU, V7BDX9_PHAVU, V7BFZ2_PHAVU, V7BGF7_PHAVU, V7BKJ2_PHAVU, V7BKX1_PHAVU, V7BN81_PHAVU, V7BU88_PHAVU, V7BUJ3_PHAVU, V7BWD2_PHAVU, V7C4U4_PHAVU, V7C5E9_PHAVU, V7C627_PHAVU, V7C8J5_PHAVU, V7C9E4_PHAVU, V7CBV5_PHAVU, V7CH31_PHAVU, V7CHC0_PHAVU, V7CS74_PHAVU, V7CSX3_PHAVU, V7CUY7_PHAVU, V7D0L8_PHAVU, V7D296_PHAVU, V7D3A1_PHAVU -> Mixed, incl. Peptidyl-threonine dephosphorylation, and Mitochondrial carrier protein
V7AMX0_PHAVU, V7ASQ4_PHAVU, V7AU43_PHAVU, V7AWM5_PHAVU, V7BAN0_PHAVU, V7BB39_PHAVU, V7BBV0_PHAVU, V7BDX9_PHAVU, V7BFZ2_PHAVU, V7BGF7_PHAVU, V7BU88_PHAVU, V7BWD2_PHAVU, V7C4U4_PHAVU, V7C627_PHAVU, V7C9E4_PHAVU, V7CBV5_PHAVU, V7CHC0_PHAVU, V7CS74_PHAVU, V7CSX3_PHAVU, V7D0L8_PHAVU, V7D296_PHAVU, V7D3A1_PHAVU -> Mixed, incl. Peptidyl-threonine dephosphorylation, and Coenzyme A transport
V7AMX0_PHAVU, V7ASQ4_PHAVU, V7AWM5_PHAVU, V7BDX9_PHAVU, V7BFZ2_PHAVU, V7BU88_PHAVU, V7CHC0_PHAVU, V7CS74_PHAVU, V7D0L8_PHAVU, V7D3A1_PHAVU -> Peptidyl-threonine dephosphorylation, and AKT phosphorylates targets in the cytosol
V7AMX0_PHAVU, V7ASQ4_PHAVU, V7AWM5_PHAVU, V7BDX9_PHAVU, V7CHC0_PHAVU -> Peptidyl-threonine dephosphorylation
V7BAN0_PHAVU, V7BBV0_PHAVU, V7BGF7_PHAVU, V7C627_PHAVU, V7C9E4_PHAVU -> Peptidyl-threonine dephosphorylation, and Serine/threonine-protein kinase
V7AN53_PHAVU, V7AXZ6_PHAVU, V7B7S2_PHAVU, V7B8F5_PHAVU, V7B9G2_PHAVU, V7B9I2_PHAVU, V7B9R4_PHAVU, V7B9Y6_PHAVU, V7BAM2_PHAVU, V7BKJ2_PHAVU, V7BKX1_PHAVU, V7BN81_PHAVU, V7BUJ3_PHAVU, V7C5E9_PHAVU, V7C8J5_PHAVU, V7CH31_PHAVU, V7CUY7_PHAVU -> Mostly uncharacterized, incl. Beta-aspartyl-peptidase activity, and GBBH-like, N-terminal domain superfamily
V7AXZ6_PHAVU, V7B7S2_PHAVU, V7B9G2_PHAVU, V7B9I2_PHAVU, V7B9R4_PHAVU, V7B9Y6_PHAVU, V7BAM2_PHAVU, V7BKJ2_PHAVU, V7BKX1_PHAVU, V7BN81_PHAVU, V7BUJ3_PHAVU, V7C5E9_PHAVU -> Mostly uncharacterized, incl. Beta-aspartyl-peptidase activity, and GBBH-like, N-terminal domain superfamily
V7B0G7_PHAVU, V7B7G6_PHAVU, V7C474_PHAVU, V7C6P9_PHAVU, V7CJW4_PHAVU -> AmbAllergen, and Pectinesterase, Tyr active site
V7AXZ6_PHAVU, V7B7S2_PHAVU, V7B9G2_PHAVU, V7B9R4_PHAVU, V7B9Y6_PHAVU -> Mixed, incl. Cell division site, and Cargo recognition for clathrin-mediated endocytosis
V7AN53_PHAVU, V7B8F5_PHAVU, V7C8J5_PHAVU, V7CH31_PHAVU, V7CUY7_PHAVU -> Mixed, incl. Ribosomal L18 of archaea, bacteria, mitoch. and chloroplast, and S-locus receptor kinase, C-terminal
V7ACP0_PHAVU, V7AFV6_PHAVU, V7AI63_PHAVU, V7ALZ8_PHAVU, V7AMZ7_PHAVU, V7APA2_PHAVU, V7ARN9_PHAVU, V7ARQ4_PHAVU, V7AUL4_PHAVU, V7AUY3_PHAVU, V7AVK7_PHAVU, V7AVL0_PHAVU, V7AW60_PHAVU, V7B306_PHAVU, V7B3N6_PHAVU, V7B449_PHAVU, V7B476_PHAVU, V7B6N0_PHAVU, V7BA38_PHAVU, V7BA85_PHAVU, V7BAE5_PHAVU, V7BDB7_PHAVU, V7BDZ2_PHAVU, V7BIZ2_PHAVU, V7BMJ1_PHAVU, V7BNT0_PHAVU, V7BPV5_PHAVU, V7BQG8_PHAVU, V7BQS6_PHAVU, V7BV21_PHAVU, V7BY34_PHAVU, V7CA07_PHAVU, V7CA40_PHAVU, V7CAP1_PHAVU, V7CBG4_PHAVU, V7CDH7_PHAVU, V7CE14_PHAVU, V7CF78_PHAVU, V7CMC8_PHAVU, V7CN42_PHAVU, V7CTX3_PHAVU, V7CWS7_PHAVU, V7CXE2_PHAVU, V7D1W1_PHAVU, V7D2V8_PHAVU, V7D3P2_PHAVU -> Mixed, incl. Yippee family, and C-terminal to LisH motif.
V7ACP0_PHAVU, V7AI63_PHAVU, V7ALZ8_PHAVU, V7APA2_PHAVU, V7ARN9_PHAVU, V7AUY3_PHAVU, V7AW60_PHAVU, V7B449_PHAVU, V7B6N0_PHAVU, V7BA85_PHAVU, V7BAE5_PHAVU, V7BDB7_PHAVU, V7BDZ2_PHAVU, V7BMJ1_PHAVU, V7BNT0_PHAVU, V7BPV5_PHAVU, V7BQG8_PHAVU, V7BQS6_PHAVU, V7BY34_PHAVU, V7CA07_PHAVU, V7CDH7_PHAVU, V7CE14_PHAVU, V7CF78_PHAVU, V7CMC8_PHAVU, V7CN42_PHAVU, V7CTX3_PHAVU, V7CWS7_PHAVU, V7CXE2_PHAVU, V7D1W1_PHAVU -> Yippee family, and CTLH/CRA C-terminal to LisH motif domain
V7ACP0_PHAVU, V7APA2_PHAVU, V7AUY3_PHAVU, V7B6N0_PHAVU, V7BA85_PHAVU, V7BAE5_PHAVU, V7BDB7_PHAVU, V7BDZ2_PHAVU, V7BMJ1_PHAVU, V7BNT0_PHAVU, V7BQG8_PHAVU, V7BQS6_PHAVU, V7BY34_PHAVU, V7CE14_PHAVU, V7CF78_PHAVU, V7CMC8_PHAVU, V7CTX3_PHAVU, V7CWS7_PHAVU -> Mixed, incl. CTLH/CRA C-terminal to LisH motif domain, and Protein FAR-RED ELONGATED HYPOCOTYL 1
